Pmch
Organism: Mus musculus (translated from human by orthology)
Identifier: P56942
Protein name: Pro-MCH

Regulation collected from pathway and interaction resources:
Furin (Furin) acts on Pmch [HPRD, HPRD-phos; PMID 10037747]
Pcsk1 (Neuroendocrine convertase 1) acts on Pmch [HPRD, HPRD-phos; PMID 10037747]
Pcsk2 (Neuroendocrine convertase 2) acts on Pmch [HPRD, HPRD-phos; PMID 10037747]
Pcsk7 (Proprotein convertase subtilisin/kexin type 7) acts on Pmch [HPRD, HPRD-phos; PMID 10037747]
Signalling regulators without a cited paper, each inhibits Pmch: Tpi1 [Wang]
Foxp3 (Forkhead box protein P3) regulates transcription of Pmch [HTRIdb; PMID 20554955]
Cleavage at Arg146 by Furin [HPRD; PMID 10037747]; Pcsk1 [HPRD; PMID 10037747]; Pcsk2 [HPRD; PMID 10037747]; Pcsk7 [HPRD; PMID 10037747]
Binding partners, no direction known: Cpe [HPRD, SPIKE; PMID 8770919, 16189514]; Npy [HPRD, SPIKE; PMID 12106685, 16189514]